RNA processing > pre-mRNA splicing > spliceosome-associated non-snRNP MOS4-associated complex (MAC) > associated components > component SYF1/MAC9
Fragaria vesca, MapMan bin assignment (PLAZA 5.0)

Identifier: 16.2.5.2.5
Parent bin: RNA processing > pre-mRNA splicing > spliceosome-associated non-snRNP MOS4-associated complex (MAC) > associated components

Genes assigned to this bin (2):
- FvH4_3g03910
- FvH4_3g04150
